CTP biosynthesis via de novo pathway in Carpinus fangiana

Class: Pyrimidine metabolism. Proteins placed by automatic annotation (unreviewed entries).

Sub-pathway: CTP from UDP
Step 2 of 2: CTP synthase (glutamine hydrolyzing) (EC 6.3.4.2). Genes: FH972_026123 (A0A5N6L334), FH972_001173 (A0A5N6QE33), FH972_005841 (A0A5N6QTF0), FH972_017782 (A0A5N6RK85)
  UTP + L-glutamine + ATP + H2O = CTP + L-glutamate + ADP + phosphate + 2 H(+) [RHEA:26426]

Not placed at a step:
Other members. Genes: FH972_002834 (A0A5N6QGL1), FH972_016511 (A0A5N6RJ21)
